L-valine biosynthesis in Kordia algicida OT-1

Class: Amino-acid biosynthesis. Proteins placed by automatic annotation (unreviewed entries).

Sub-pathway: L-valine from pyruvate
Step 1 of 4: acetolactate synthase (EC 2.2.1.6). Genes: KAOT1_15898 (A9DQK9), KAOT1_15903 (A9DQL2)
  2 pyruvate + H(+) = (2S)-2-acetolactate + CO2 [RHEA:25249]
Step 2 of 4: ketol-acid reductoisomerase (NADP(+)) (EC 1.1.1.86); ketol-acid reductoisomerase [NAD(P)(+)] (EC 1.1.1.383). Genes: ilvC (KAOT1_15893, A9DQK7)
  (2R)-2,3-dihydroxy-3-methylbutanoate + NADP(+) = (2S)-2-acetolactate + NADPH + H(+) [RHEA:22068]
  (2R,3R)-2,3-dihydroxy-3-methylpentanoate + NADP(+) = (S)-2-ethyl-2-hydroxy-3-oxobutanoate + NADPH + H(+) [RHEA:13493]
Step 3 of 4: dihydroxy-acid dehydratase (EC 4.2.1.9). Genes: ilvD (KAOT1_15908, A9DQL4)
  (2R)-2,3-dihydroxy-3-methylbutanoate = 3-methyl-2-oxobutanoate + H2O [RHEA:24809]
  (2R,3R)-2,3-dihydroxy-3-methylpentanoate = (S)-3-methyl-2-oxopentanoate + H2O [RHEA:27694]
Step 4 of 4: branched-chain-amino-acid transaminase (EC 2.6.1.42). Genes: KAOT1_08654 (A9E738)
  L-leucine + 2-oxoglutarate = 4-methyl-2-oxopentanoate + L-glutamate [RHEA:18321]
  L-isoleucine + 2-oxoglutarate = (S)-3-methyl-2-oxopentanoate + L-glutamate [RHEA:24801]
  L-valine + 2-oxoglutarate = 3-methyl-2-oxobutanoate + L-glutamate [RHEA:24813]
Step 4 of 4: branched-chain-amino-acid transaminase (EC 2.6.1.42). Genes: KAOT1_20602 (A9DLZ1)
  L-leucine + 2-oxoglutarate = 4-methyl-2-oxopentanoate + L-glutamate [RHEA:18321]
  L-valine + 2-oxoglutarate = 3-methyl-2-oxobutanoate + L-glutamate [RHEA:24813]
  L-isoleucine + 2-oxoglutarate = (S)-3-methyl-2-oxopentanoate + L-glutamate [RHEA:24801]
Step 4 of 4: branched-chain-amino-acid transaminase (EC 2.6.1.42). Genes: ilvE (KAOT1_15913, A9DQL7)
  L-isoleucine + 2-oxoglutarate = (S)-3-methyl-2-oxopentanoate + L-glutamate [RHEA:24801]
  L-leucine + 2-oxoglutarate = 4-methyl-2-oxopentanoate + L-glutamate [RHEA:18321]
  L-valine + 2-oxoglutarate = 3-methyl-2-oxobutanoate + L-glutamate [RHEA:24813]
